Amino acid metabolism > pyruvate group amino acid biosynthesis > pyruvate-derived amino acids
Marchantia polymorpha, MapMan bin assignment (MapMan store resource 538)

Identifier: 4.3.2
Parent bin: Amino acid metabolism > pyruvate group amino acid biosynthesis
Child terms with annotated genes: Amino acid metabolism > pyruvate group amino acid biosynthesis > pyruvate-derived amino acids > acetolactate synthase complex (2); Amino acid metabolism > pyruvate group amino acid biosynthesis > pyruvate-derived amino acids > ketol-acid reductoisomerase (1); Amino acid metabolism > pyruvate group amino acid biosynthesis > pyruvate-derived amino acids > dihydroxy-acid dehydratase (1); Amino acid metabolism > pyruvate group amino acid biosynthesis > pyruvate-derived amino acids > valine/leucine/isoleucine aminotransferase (1); Amino acid metabolism > pyruvate group amino acid biosynthesis > pyruvate-derived amino acids > leucine (5)

Amino acid metabolism > pyruvate group amino acid biosynthesis > pyruvate-derived amino acids > acetolactate synthase complex (2):
mapoly0088s0092, mapoly0007s0273

Amino acid metabolism > pyruvate group amino acid biosynthesis > pyruvate-derived amino acids > ketol-acid reductoisomerase (1):
mapoly0019s0065

Amino acid metabolism > pyruvate group amino acid biosynthesis > pyruvate-derived amino acids > dihydroxy-acid dehydratase (1):
- mapoly0044s0128

Amino acid metabolism > pyruvate group amino acid biosynthesis > pyruvate-derived amino acids > valine/leucine/isoleucine aminotransferase (1):
mapoly0063s0060

Amino acid metabolism > pyruvate group amino acid biosynthesis > pyruvate-derived amino acids > leucine (5):
mapoly0001s0386 mapoly0002s0332 mapoly0001s0104 mapoly0081s0061 mapoly0113s0005
